A KEGG organism pathway
Organism: Corynebacterium uberis (Prokaryotes > Bacteria > Actinomycetota > Corynebacterium)
The steps and any description are KEGG's general ones. This genome's genes are matched to them by orthology.
Only part of this genome's gene assignments is listed here.

## Reactions
  2-Oxo-3-hydroxy-4-phosphobutanoate <=> O-Phospho-4-hydroxy-L-threonine. O-Phospho-4-hydroxy-L-threonine + 2-Oxoglutarate <=> 2-Oxo-3-hydroxy-4-phosphobutanoate + L-Glutamate (R05085, EC 2.6.1.52). Catalysed by phosphoserine aminotransferase: serC (LH390_03170).
  D-Ribose 5-phosphate + D-Glyceraldehyde 3-phosphate + L-Glutamine => Pyridoxal phosphate. D-Ribose 5-phosphate + D-Glyceraldehyde 3-phosphate + L-Glutamine <=> Pyridoxal phosphate + L-Glutamate + 3 H2O + Orthophosphate (R10089, EC 4.3.3.6). Catalysed by pyridoxal 5'-phosphate synthase pdxS subunit: pdxS (LH390_08625); pyridoxal 5'-phosphate synthase pdxT subunit: pdxT (LH390_08630).
  O-Phospho-4-hydroxy-L-threonine => 4-Hydroxy-L-threonine. O-Phospho-4-hydroxy-L-threonine + H2O <=> 4-Hydroxy-L-threonine + Orthophosphate (R05086, EC 4.2.3.1). Catalysed by threonine synthase: thrC (LH390_07895).
  Pyridoxine <=> Pyridoxal. Pyridoxine + NADP+ <=> Pyridoxal + NADPH + H+ (R01708, EC 1.1.1.65). Catalysed by pyridoxine 4-dehydrogenase: LH390_05520.
  Pyridoxal => Pyridoxal phosphate. ATP + Pyridoxal <=> ADP + Pyridoxal phosphate (R00174, EC 2.7.1.35). Catalysed by pyridoxine kinase: pdxY (LH390_08140).
  Pyridoxine => Pyridoxine phosphate. ATP + Pyridoxine <=> ADP + Pyridoxine phosphate (R01909, EC 2.7.1.35). Catalysed by pyridoxine kinase: pdxY.
  Pyridoxamine => Pyridoxamine phosphate. ATP + Pyridoxamine <=> ADP + Pyridoxamine phosphate (R02493, EC 2.7.1.35). Catalysed by pyridoxine kinase: pdxY.

This pathway is Vitamin B6 metabolism - Corynebacterium uberis.
KEGG pathway cuw00750
Class: Metabolism > Metabolism of cofactors and vitamins

## Modules complete in this genome
  Pyridoxal phosphate biosynthesis, R5P + glyceraldehyde-3P + glutamine => pyridoxal-P (M00916)
